Organism: Naumannella halotolerans. Proteins placed by automatic annotation (unreviewed entries).

Sub-pathway: protein N(6)-(lipoyl)lysine from octanoyl-[acyl-carrier-protein]
Step 1 of 2: lipoyl(octanoyl) transferase (EC 2.3.1.181). Genes: lipB (CLV29_0314, A0A4R7J884)
  octanoyl-[ACP] + L-lysyl-[protein] = N(6)-octanoyl-L-lysyl-[protein] + holo-[ACP] + H(+) [RHEA:17665]
Step 2 of 2: lipoyl synthase (EC 2.8.1.8). Genes: lipA (CLV29_0313, A0A4R7J7K1)
  [[Fe-S] cluster scaffold protein carrying a second [4Fe-4S](2+) cluster] + N(6)-octanoyl-L-lysyl-[protein] + 2 oxidized [2Fe-2S]-[ferredoxin] + 2 S-adenosyl-L-methionine + 4 H(+) = [[Fe-S] cluster scaffold protein] + N(6)-[(R)-dihydrolipoyl]-L-lysyl-[protein] + 4 Fe(3+) + 2 hydrogen sulfide + 2 5'-deoxyadenosine + 2 L-methionine + 2 reduced [2Fe-2S]-[ferredoxin] [RHEA:16585]

Pathway: protein lipoylation via endogenous pathway (protein modification) in Naumannella halotolerans.
